One subsystem of EMBL GEMs Plesiocystis pacifica SIR 1, a genome-scale metabolic model of Plesiocystis pacifica SIR 1: 51 reactions and 40 genes.
The model file names no subsystems; reactions are grouped by the subsystem or pathway that their identifiers have in BiGG, VMH, KEGG or MetaCyc, so a group may be only a fragment of its pathway.

1. Acyl-CoA dehydrogenase (butanoyl-CoA), EC 1.3.99.3
   Butanoyl-CoA + FAD <-> Crotonoyl-CoA + FADH2  (cytosol)
   Genes: WP_006976312.1 or WP_006976390.1 or WP_006976392.1 or WP_086001712.1

2. 3-hydroxyacyl-CoA dehydratase (3-hydroxybutanoyl-CoA), EC 4.2.1.55
   (S)-3-Hydroxybutanoyl-CoA <-> Crotonoyl-CoA + H2O  (cytosol)
   Genes: WP_006969686.1 or WP_006969789.1 or WP_006972345.1 or WP_006976389.1 or WP_086001059.1

3. Acyl-CoA dehydrogenase (hexanoyl-CoA), EC 1.3.99.3
   FAD + Hexanoyl-CoA (n-C6:0CoA) <-> FADH2 + Trans-Hex-2-enoyl-CoA  (cytosol)
   Genes: WP_006976312.1 or WP_006976390.1 or WP_006976392.1 or WP_086001712.1

4. 3-hydroxyacyl-CoA dehydratase (3-hydroxyhexanoyl-CoA), EC 4.2.1.74
   (S)-3-Hydroxyhexanoyl-CoA <-> H2O + Trans-Hex-2-enoyl-CoA  (cytosol)
   Genes: WP_006969686.1 or WP_006969789.1 or WP_006972345.1 or WP_006976389.1 or WP_006976591.1 or WP_086001059.1

5. Acyl-CoA dehydrogenase (octanoyl-CoA), EC 1.3.99.3
   FAD + Octanoyl-CoA (n-C8:0CoA) <-> FADH2 + Trans-Oct-2-enoyl-CoA  (cytosol)
   Genes: WP_006976312.1 or WP_006976390.1 or WP_006976392.1 or WP_086001712.1

6. 3-hydroxyacyl-CoA dehydratase (3-hydroxyoctanoyl-CoA), EC 4.2.1.74
   (S)-3-Hydroxyoctanoyl-CoA <-> H2O + Trans-Oct-2-enoyl-CoA  (cytosol)
   Genes: WP_006969686.1 or WP_006969789.1 or WP_006972345.1 or WP_006976389.1 or WP_006976591.1 or WP_086001059.1

7. Acyl-CoA dehydrogenase (dodecanoyl-CoA), EC 1.3.99.3
   Dodecanoyl-CoA (n-C12:0CoA) + FAD -> Trans-Dodec-2-enoyl-CoA + FADH2  (cytosol)
   Genes: WP_006976312.1 or WP_006976390.1 or WP_006976392.1 or WP_086001712.1

8. 3-hydroxyacyl-CoA dehydratase (3-hydroxydodecanoyl-CoA), EC 4.2.1.74
   (S)-3-Hydroxydodecanoyl-CoA <-> Trans-Dodec-2-enoyl-CoA + H2O  (cytosol)
   Genes: WP_006969686.1 or WP_006972345.1 or WP_006976389.1 or WP_086001059.1

9. Acyl-CoA dehydrogenase (tetradecanoyl-CoA), EC 1.3.99.3
   FAD + Tetradecanoyl-CoA (n-C14:0CoA) <-> FADH2 + Trans-Tetradec-2-enoyl-CoA  (cytosol)
   Genes: WP_006976312.1 or WP_006976390.1 or WP_006976392.1 or WP_086001712.1

10. 3-cis-2-trans-enoyl-CoA isomerase, EC 5.3.3.8
   Tetradecenoyl-CoA (n-C14:1CoA) <-> Trans-Tetradec-2-enoyl-CoA  (cytosol)
   Genes: WP_006969686.1 or WP_006972345.1 or WP_006975713.1 or WP_006976389.1 or WP_086001059.1

11. 3-hydroxyacyl-CoA dehydratase (3-hydroxytetradecanoyl-CoA), EC 4.2.1.74
   (S)-3-Hydroxytetradecanoyl-CoA <-> H2O + Trans-Tetradec-2-enoyl-CoA  (cytosol)
   Genes: WP_006969686.1 or WP_006969789.1 or WP_006972345.1 or WP_006976389.1 or WP_006976591.1 or WP_086001059.1

12. Acyl-CoA dehydrogenase (octadecanoyl-CoA)
   FAD + Stearoyl-CoA (n-C18:0CoA) <-> FADH2 + Trans-Octadec-2-enoyl-CoA  (cytosol)
   Genes: WP_006976312.1 or WP_006976390.1 or WP_006976392.1 or WP_086001712.1

13. 3-cis-2-trans-enoyl-CoA isomerase, EC 5.3.3.8
   Octadecenoyl-CoA (n-C18:1CoA) <-> Trans-Octadec-2-enoyl-CoA  (cytosol)
   Genes: WP_006969686.1 or WP_006972345.1 or WP_006975713.1 or WP_006976389.1 or WP_086001059.1

14. 3-hydroxyacyl-CoA dehydratase (3-hydroxyoctadecanoyl-CoA), EC 4.2.1.134
   (S)-3-Hydroxyoctadecanoyl-CoA <-> H2O + Trans-Octadec-2-enoyl-CoA  (cytosol)
   Genes: WP_006969686.1 or WP_006972345.1 or WP_006976389.1 or WP_086001059.1

15. 3-cis-2-trans-enoyl-CoA isomerase, EC 5.3.3.8
   Hexadecenoyl-CoA (n-C16:1CoA) <-> Trans-Hexadec-2-enoyl-CoA  (cytosol)
   Genes: WP_006969686.1 or WP_006972345.1 or WP_006975713.1 or WP_006976389.1 or WP_086001059.1

16. Acyl-CoA dehydrogenase (hexadecanoyl-CoA), EC 1.3.99.3
   FAD + Palmitoyl-CoA (n-C16:0CoA) <-> FADH2 + Trans-Hexadec-2-enoyl-CoA  (cytosol)
   Genes: WP_006976312.1 or WP_006976390.1 or WP_006976392.1 or WP_086001712.1

17. 3-hydroxyacyl-CoA dehydratase (3-hydroxyhexadecanoyl-CoA), EC 4.2.1.74
   (S)-3-Hydroxyhexadecanoyl-CoA <-> H2O + Trans-Hexadec-2-enoyl-CoA  (cytosol)
   Genes: WP_006969686.1 or WP_006969789.1 or WP_006972345.1 or WP_006976389.1 or WP_006976591.1 or WP_086001059.1

18. Acetyl-CoA C-acetyltransferase, EC 2.3.1.9
   2 Acetyl-CoA <-> Acetoacetyl-CoA + CoA  (cytosol)
   Genes: WP_006970853.1 or WP_006974308.1 or WP_006975483.1 or WP_006976245.1 or WP_045116733.1 or WP_045117498.1 or WP_045117593.1

19. 3-hydroxyacyl-CoA dehydrogenase (acetoacetyl-CoA), EC 1.1.1.35
   Acetoacetyl-CoA + H+ + NADH <-> (S)-3-Hydroxybutanoyl-CoA + NAD+  (cytosol)
   Genes: WP_006974901.1 or WP_006976388.1

20. 3-hydroxyacyl-CoA dehydrogenase (acetoacetyl-CoA), EC 1.1.1.35
   (S)-3-Hydroxybutanoyl-CoA + NAD+ -> Acetoacetyl-CoA + H+ + NADH  (cytosol)
   Genes: WP_006973960.1 or WP_006975713.1

21. 3-ketoacyl-CoA thiolase, EC 2.3.1.9
   Acetoacetyl-CoA + CoA -> 2 Acetyl-CoA  (cytosol)
   Genes: WP_006975483.1 or WP_045117498.1

22. Acetyl-CoA C-acyltransferase (butanoyl-CoA) (r), EC 2.3.1.9
   Acetyl-CoA + Butanoyl-CoA <-> 3-Oxohexanoyl-CoA + CoA  (cytosol)
   Genes: WP_006974308.1 or WP_006975483.1 or WP_045116733.1 or WP_045117498.1 or WP_045117593.1

23. 3-hydroxyacyl-CoA dehydrogenase (3-oxohexanoyl-CoA), EC 1.1.1.35
   3-Oxohexanoyl-CoA + H+ + NADH <-> (S)-3-Hydroxyhexanoyl-CoA + NAD+  (cytosol)
   Genes: WP_006974052.1 or WP_006974901.1 or WP_006976388.1

24. 3-hydroxyacyl-CoA dehydrogenase (3-oxohexanoyl-CoA), EC 1.1.1.35
   (S)-3-Hydroxyhexanoyl-CoA + NAD+ -> 3-Oxohexanoyl-CoA + H+ + NADH  (cytosol)
   Genes: WP_006973960.1 or WP_006975713.1

25. Acetyl-CoA C-acyltransferase (hexanoyl-CoA) (r), EC 2.3.1.9
   Acetyl-CoA + Hexanoyl-CoA (n-C6:0CoA) <-> 3-Oxooctanoyl-CoA + CoA  (cytosol)
   Genes: WP_006974308.1 or WP_006975483.1 or WP_045116733.1 or WP_045117498.1 or WP_045117593.1

26. 3-hydroxyacyl-CoA dehydrogenase (3-oxooctanoyl-CoA), EC 1.1.1.35
   3-Oxooctanoyl-CoA + H+ + NADH <-> (S)-3-Hydroxyoctanoyl-CoA + NAD+  (cytosol)
   Genes: WP_006974052.1 or WP_006974901.1 or WP_006976388.1

27. 3-hydroxyacyl-CoA dehydrogenase (3-oxooctanoyl-CoA), EC 1.1.1.35
   (S)-3-Hydroxyoctanoyl-CoA + NAD+ -> 3-Oxooctanoyl-CoA + H+ + NADH  (cytosol)
   Genes: WP_006973960.1 or WP_006975713.1

28. Acetyl-CoA C-acyltransferase (octanoyl-CoA) (r), EC 2.3.1.9
   Acetyl-CoA + Octanoyl-CoA (n-C8:0CoA) <-> 3-Oxodecanoyl-CoA + CoA  (cytosol)
   Genes: WP_006974308.1 or WP_006975483.1 or WP_045116733.1 or WP_045117498.1 or WP_045117593.1

29. 3-hydroxyacyl-CoA dehydrogenase (3-oxodecanoyl-CoA), EC 1.1.1.35
   3-Oxodecanoyl-CoA + H+ + NADH <-> (S)-3-Hydroxydecanoyl-CoA + NAD+  (cytosol)
   Genes: WP_006974052.1 or WP_006974901.1 or WP_006976388.1

30. 3-hydroxyacyl-CoA dehydratase (3-hydroxydecanoyl-CoA), EC 4.2.1.74
   (S)-3-Hydroxydecanoyl-CoA <-> Trans-Dec-2-enoyl-CoA + H2O  (cytosol)
   Genes: WP_006969686.1 or WP_006969789.1 or WP_006972345.1 or WP_006976389.1 or WP_006976591.1 or WP_086001059.1

31. Acyl-CoA dehydrogenase (decanoyl-CoA), EC 1.3.99.3
   Decanoyl-CoA (n-C10:0CoA) + FAD <-> Trans-Dec-2-enoyl-CoA + FADH2  (cytosol)
   Genes: WP_006976312.1 or WP_006976390.1 or WP_006976392.1 or WP_086001712.1

32. 3-hydroxyacyl-CoA dehydrogenase (3-oxodecanoyl-CoA), EC 1.1.1.35
   (S)-3-Hydroxydecanoyl-CoA + NAD+ -> 3-Oxodecanoyl-CoA + H+ + NADH  (cytosol)
   Genes: WP_006973960.1 or WP_006975713.1

33. Acetyl-CoA C-acyltransferase (dodecanoyl-CoA) (r), EC 2.3.1.9
   Acetyl-CoA + Dodecanoyl-CoA (n-C12:0CoA) <-> 3-Oxotetradecanoyl-CoA + CoA  (cytosol)
   Genes: WP_006974308.1 or WP_006975483.1 or WP_045116733.1 or WP_045117498.1 or WP_045117593.1

34. 3-hydroxyacyl-CoA dehydrogenase (3-oxotetradecanoyl-CoA), EC 1.1.1.35
   3-Oxotetradecanoyl-CoA + H+ + NADH <-> (S)-3-Hydroxytetradecanoyl-CoA + NAD+  (cytosol)
   Genes: WP_006974052.1 or WP_006974901.1 or WP_006976388.1

35. 3-hydroxyacyl-CoA dehydrogenase (3-oxotetradecanoyl-CoA), EC 1.1.1.35
   (S)-3-Hydroxytetradecanoyl-CoA + NAD+ -> 3-Oxotetradecanoyl-CoA + H+ + NADH  (cytosol)
   Genes: WP_006973960.1 or WP_006975713.1

36. Acetyl-CoA C-acyltransferase (tetradecanoyl-CoA) (r), EC 2.3.1.9
   Acetyl-CoA + Tetradecanoyl-CoA (n-C14:0CoA) <-> 3-Oxohexadecanoyl-CoA + CoA  (cytosol)
   Genes: WP_006974308.1 or WP_006975483.1 or WP_045116733.1 or WP_045117498.1 or WP_045117593.1

37. 3-hydroxyacyl-CoA dehydrogenase (3-oxohexadecanoyl-CoA), EC 1.1.1.35
   3-Oxohexadecanoyl-CoA + H+ + NADH <-> (S)-3-Hydroxyhexadecanoyl-CoA + NAD+  (cytosol)
   Genes: WP_006974052.1 or WP_006974901.1 or WP_006976388.1

38. 3-hydroxyacyl-CoA dehydrogenase (3-oxohexadecanoyl-CoA), EC 1.1.1.35
   (S)-3-Hydroxyhexadecanoyl-CoA + NAD+ -> 3-Oxohexadecanoyl-CoA + H+ + NADH  (cytosol)
   Genes: WP_006973960.1 or WP_006975713.1

39. Acetyl-CoA acyltransferase (hexadecanoyl-CoA), (r)
   3-Oxooctadecanoyl-CoA + CoA <-> Acetyl-CoA + Palmitoyl-CoA (n-C16:0CoA)  (cytosol)
   Genes: WP_006974308.1 or WP_006975483.1 or WP_045117498.1 or WP_045117593.1

40. Acetyl-CoA carboxylase, EC 6.4.1.2
   Acetyl-CoA + ATP + Bicarbonate -> ADP + H+ + Malonyl-CoA + Phosphate  (cytosol)
   Genes: WP_006972624.1 and WP_006976111.1 and WP_006976112.1 and WP_045115993.1

41. Malonyl-CoA-ACP transacylase, EC 2.3.1.86
   Acyl carrier protein + Malonyl-CoA <-> CoA + Malonyl-[acyl-carrier protein]  (cytosol)
   Genes: WP_006969758.1 or WP_006973480.1

42. Beta-ketoacyl-ACP synthase, EC 2.3.1.86
   Acetyl-ACP + H+ + Malonyl-[acyl-carrier protein] -> Acyl carrier protein + Acetoacetyl-ACP + CO2  (cytosol)
   Genes: WP_006969606.1 or WP_006970324.1 or WP_006973483.1 or WP_006974027.1 or WP_006974343.1 or WP_045116725.1 or (WP_006970324.1 and WP_006972730.1)

43. Acetyl-CoA ACP transacylase, EC 2.3.1.86
   Acyl carrier protein + Acetyl-CoA <-> Acetyl-ACP + CoA  (cytosol)
   Genes: WP_006970324.1 or WP_006973483.1 or WP_006974027.1 or WP_006974343.1 or WP_045116725.1 or (WP_006970324.1 and WP_006973482.1)

44. Beta-ketoacyl-ACP synthase (2), EC 2.3.1.180
   Acetyl-CoA + H+ + Malonyl-[acyl-carrier protein] -> Acetoacetyl-ACP + CO2 + CoA  (cytosol)
   Genes: WP_006970324.1 or WP_006973483.1 or WP_006974027.1 or WP_006974343.1 or WP_086001248.1 or (WP_006970324.1 and WP_006972730.1)

45. 3-hydroxy-myristoyl-ACP synthesis
   Dodecanoyl-ACP (n-C12:0ACP) + 2 H+ + Malonyl-[acyl-carrier protein] + NADPH -> (R)-3-Hydroxytetradecanoyl-[acyl-carrier protein] + Acyl carrier protein + CO2 + NADP+  (cytosol)
   Genes: (WP_006973483.1 and WP_006975484.1) or (WP_006975484.1 and WP_045116725.1) or (WP_006970324.1 and WP_006972730.1 and WP_006974995.1) or (WP_006970324.1 and WP_006972730.1 and WP_045116548.1)

46. Malonyl-ACP decarboxylase, EC 4.1.1.87
   H+ + Malonyl-[acyl-carrier protein] -> Acetyl-ACP + CO2  (cytosol)
   Genes: WP_006970324.1 or WP_006972730.1 or WP_006973483.1 or WP_006974027.1 or WP_006974343.1 or WP_045116725.1

47. Acetyl-CoA C-acyltransferase (decanoyl-CoA) (r), EC 2.3.1.9
   3-Oxododecanoyl-CoA + CoA -> Acetyl-CoA + Decanoyl-CoA (n-C10:0CoA)  (cytosol)
   Genes: WP_006974308.1 or WP_006975483.1 or WP_045116733.1 or WP_045117498.1 or WP_045117593.1

48. 3-hydroxyacyl-CoA dehydrogenase (3-oxododecanoyl-CoA), EC 1.1.1.35
   3-Oxododecanoyl-CoA + H+ + NADH <-> (S)-3-Hydroxydodecanoyl-CoA + NAD+  (cytosol)
   Genes: WP_006974052.1 or WP_006974901.1 or WP_006976388.1

49. 3-hydroxyacyl-CoA dehydrogenase (3-oxododecanoyl-CoA), EC 1.1.1.35
   (S)-3-Hydroxydodecanoyl-CoA + NAD+ -> 3-Oxododecanoyl-CoA + H+ + NADH  (cytosol)
   Genes: WP_006973960.1 or WP_006975713.1

50. 3-hydroxyacyl-CoA dehydrogenase (3-oxooctadecanoyl-CoA), peroxisomal, EC 1.1.1.35
   3-Oxooctadecanoyl-CoA + H+ + NADH <-> (S)-3-Hydroxyoctadecanoyl-CoA + NAD+  (cytosol)
   Genes: WP_006974901.1 or WP_006976388.1

51. 3-hydroxyacyl-CoA dehydrogenase (3-oxooctadecanoyl-CoA), EC 1.1.1.35
   (S)-3-Hydroxyoctadecanoyl-CoA + NAD+ -> 3-Oxooctadecanoyl-CoA + H+ + NADH  (cytosol)
   Genes: WP_006975713.1

Genes: WP_006970853.1, WP_006974308.1, WP_006975483.1, WP_006976245.1, WP_045116733.1, WP_045117498.1, WP_045117593.1, WP_006972624.1, WP_006976111.1, WP_006976112.1, WP_045115993.1, WP_006976312.1, WP_006976390.1, WP_006976392.1, WP_086001712.1, WP_006970324.1, WP_006973483.1, WP_006974027.1, WP_006974343.1, WP_045116725.1, WP_006973482.1, WP_006969686.1, WP_006972345.1, WP_006975713.1, WP_006976389.1, WP_086001059.1, WP_006969789.1, WP_006976591.1, WP_006974901.1, WP_006976388.1, WP_006973960.1, WP_006974052.1, WP_006969606.1, WP_006972730.1, WP_086001248.1, WP_006975484.1, WP_006974995.1, WP_045116548.1, WP_006969758.1, WP_006973480.1

Subsystem: Membrane Lipid Metabolism